One subsystem of EMBL GEMs Polaromonas jejuensis NBRC 106434, a genome-scale metabolic model of Polaromonas jejuensis NBRC 106434: 3 reactions and 2 genes.
The model file names no subsystems; reactions are grouped by the subsystem or pathway that their identifiers have in BiGG, VMH, KEGG or MetaCyc, so a group may be only a fragment of its pathway.

reaction | equation | compartment | EC | gene rule | PMID
DCTP deaminase | CTP + H+ + H2O → Ammonium + UTP | cytosol | 3.5.4.13 | WP_068833693.1 | -
ITP:cytidine 5'-phosphotransferase | Cytidine + ITP → CMP + H+ + IDP | cytosol | 2.7.1.48 | WP_068834198.1 | -
Uridine kinase (ITP:Uridine) | ITP + Uridine → H+ + IDP + UMP | cytosol | 2.7.1.48 | WP_068834198.1 | -

Genes: WP_068833693.1, WP_068834198.1

Subsystem: Pyrimidine metabolism